Organism: Mus musculus
Source: Rat Genome Database disease ontology annotations
Evidence codes: ISO sequence orthology

Genes annotated directly (2):
- Gip (gastric inhibitory polypeptide): ISO PMID:18376350
- Ece1 (endothelin converting enzyme 1): ISO from CTD PMID:9915973

Further genes annotated to more specific terms (67):
Snca, Cyb561, Hspa5, Tpsab1, Atp2b3, Tbp, Pomt2, Fas, Gnb3, Amer1, Il6st, Phox2b, Hyou1, Oprm1, Rtl9, Mir96, Tlx3, P4hb, Avp, Atxn2, Vcp, Gdnf, Igf2, Chrna3, Nqo1,
Aptx, Abcb1a, Nup62, Pde10a, Edn3, Tsen54, Klk6, Kmt2d, Ambra1, Gnb2, Slc6a6, Mapt, Mt3, Hspa8, Gnas, Idh1, Nppb, Phka1, Vac14, Myo1h, Mir499, Dbh, Coq2, Bdnf, Lbx1,
Ret, mt-Nd2, Pdia3, Oprd1, Ryr1, Atxn7, Col4a1, Hmox1, Atp5f1b, Casq2, Scn9a, Slc6a2, Slc1a1, Elp1, Nfasc, Ptpn11, Nhsl2

Disease: autonomic nervous system disease
A peripheral nervous system disease that is located in the autonomic nervous system.
Identifier: DOID:11465
Synonyms: ANS (autonomic nervous system) diseases; ANS Disease; ANS diseases; Autonomic Central Nervous System Diseases; Autonomic Disease; Autonomic Diseases
Parent terms: is a peripheral nervous system disease
Child terms with annotated genes: congenital central hypoventilation syndrome (8); paroxysmal extreme pain disorder (2); autonomic neuropathy (4); Hirschsprung Disease, Cardiac Defects, and Autonomic Dysfunction (1); Primary Dysautonomias (53); Neurodevelopmental Disorder with Central and Peripheral Motor Dysfunction (1)
